Organism: Oryza brachyantha
Source: PlantRegMap (part 1 of 2)
Method: promoter motif matches that lie in conserved elements or pass the FunTFBS conservation filter

Targets with a functional binding site (FunTFBS) (840):
OB03G21110 OB12G22300 OB11G25590 OB10G21080 OB01G16650 OB05G13980 OB12G25690 OB08G30510 OB07G13330 OB06G21870 EPlOBRG00000000490 OB10G27020 OB03G32250 OB07G19730 OB01G39990 OB01G16550 OB11G26860 OB01G50240 OB06G12250 OB01G16890 OB05G23610 OB10G22210 OB08G10660 OB04G23230 OB03G15420
OB05G16790 OB09G23810 OB01G27730 OB03G45460 OB11G12300 OB10G25710 OB09G22890 OB02G45450 OB05G33700 OB07G27410 OB02G13190 OB04G17780 OB06G25320 OB11G12630 OB03G31880 OB03G19170 OB03G18760 OB03G24840 OB11G19990 OB03G15620 OB04G37020 OB06G23320 OB01G25780 OB12G22780 OB06G26490
OB02G39930 OB04G30380 OB01G43340 OB10G25640 OB03G37860 OB08G26980 OB06G29020 OB03G47650 OB0084G10010 OB03G31150 OB02G18960 OB06G10420 OB07G30130 OB04G23530 OB04G12820 OB02G42220 OB11G28250 OB02G40330 OB08G10670 OB01G22510 OB03G11230 OB11G22830 OB06G33710 OB03G17500 OB07G11870
OB12G13150 OB01G22590 OB05G32620 OB11G16640 OB01G53100 OB01G35290 OB08G20790 OB11G22310 OB11G14670 OB0040G10040 OB01G36030 OB08G17500 OB01G50050 OB01G45250 OB03G27430 OB03G44830 OB07G31860 OB02G40840 OB09G25940 OB06G11780 OB03G30340 OB01G17240 OB11G24770 OB06G17670 OB03G30210
OB04G33850 OB03G28930 OB12G26510 OB10G17340 OB06G34460 OB01G53760 OB06G14430 OB05G30510 OB05G24970 OB01G20940 OB11G22300 OB12G23000 OB02G33820 OB10G26690 OB04G17160 OB02G21350 OB09G19140 OB06G18320 OB09G20030 OB03G12090 OB02G39740 OB05G26340 OB05G24990 OB04G24660 OB08G11070
OB05G27110 OB06G18070 OB04G18080 OB03G23050 OB02G24420 OB04G33840 OB05G25710 OB04G25420 OB01G22090 OB02G39920 OB04G10310 OB04G18820 OB04G20990 OB05G29830 OB06G11140 OB04G27090 OB06G24160 OB03G27350 OB04G24250 OB01G11970 OB01G43330 OB02G32400 OB01G35900 OB12G11200 OB02G44630
OB05G24350 OB02G20450 OB02G32170 OB02G24020 OB01G15810 OB06G26290 OB04G35510 OB01G34260 OB09G18420 EPlOBRG00000000899 OB08G17980 OB02G24030 OB03G35550 OB04G17190 OB12G13810 OB01G20540 OB01G53820 OB01G25090 OB04G24170 OB01G44760 OB05G30690 OB03G27790 OB01G30660 OB10G24920 OB02G31290
OB06G33050 OB04G17370 OB03G11560 OB06G33690 OB06G15250 OB06G15420 OB05G28680 OB02G25340 OB05G23840 OB10G21920 OB03G46460 OB03G32660 OB09G21530 OB08G20040 OB07G15800 OB06G11860 OB06G30360 OB09G22640 OB05G35370 OB05G18820 OB06G34310 OB02G34760 OB02G13330 OB10G26410 OB01G16420
OB09G23910 OB12G14050 OB06G33920 OB01G16920 OB06G27730 OB07G13960 OB03G30140 OB03G17480 OB01G43500 OB09G24060 OB08G12940 OB01G54160 OB01G40260 OB08G21490 OB02G34990 OB07G25100 OB08G14120 OB11G13680 OB07G16610 OB03G41350 OB08G12870 OB08G10240 OB06G35980 OB07G29420 OB08G30500
OB08G23760 OB02G32410 EPlOBRG00000001056 OB12G24700 OB01G18350 OB02G38530 OB05G16550 OB03G22350 OB07G25220 OB01G21250 OB08G17800 OB12G23670 OB06G34340 OB07G25600 OB07G18490 OB07G30630 OB03G36410 OB03G16910 OB05G30630 OB01G17040 OB06G26330 OB03G18640 OB01G50840 OB02G11890 OB09G24040
OB10G16950 OB03G41130 OB01G25700 OB11G17190 OB04G37390 OB01G34640 OB01G12900 OB04G28880 OB10G26590 OB11G21060 OB06G33450 OB12G20380 OB04G20260 OB05G27460 OB05G24590 OB02G36500 OB03G29460 OB11G16800 OB03G41930 OB09G12200 OB04G29050 OB10G12860 OB02G19480 OB01G41790 OB04G10700
OB06G16590 OB05G15010 OB10G26860 OB02G40680 OB04G21570 OB07G19990 OB02G21420 OB03G27050 EPlOBRG00000000336 OB01G13650 OB03G38860 OB02G35890 OB05G22470 EPlOBRG00000001213 OB12G26150 OB02G19280 OB02G27350 OB03G46980 OB09G21830 OB03G24010 OB10G21280 OB06G25420 OB04G27190 OB09G17780 OB03G29640
OB08G29090 OB02G27010 OB02G19650 OB10G21030 OB12G15020 OB12G16790 OB07G18040 OB05G17280 OB05G29110 OB01G45060 OB09G15380 OB01G35730 OB03G30510 OB09G15290 OB05G21050 OB04G33270 OB06G12140 OB04G30550 OB04G37000 OB12G15420 OB05G14890 OB10G15250 OB10G16230 OB08G22440 OB04G37110
OB05G26900 OB08G27570 OB06G33970 OB02G23100 OB03G12670 OB07G12680 OB03G17400 OB04G36280 OB0049G10070 OB07G32820 OB01G42720 OB01G14670 OB02G35860 OB01G49850 OB11G11120 OB08G12390 OB04G33890 OB05G31910 OB06G34050 OB03G35430 OB05G14750 OB01G26410 OB05G27050 OB01G54430 OB04G26540
OB02G31570 OB08G30360 OB04G21610 OB01G18490 OB01G43030 OB02G37040 OB03G45760 OB06G24950 OB10G15390 OB05G31480 OB01G13880 EPlOBRG00000001858 OB03G31550 OB02G33940 OB07G24890 OB05G33690 OB03G35920 OB03G24140 OB05G10840 OB02G31230 OB07G18850 OB10G20580 OB02G15120 OB01G48920 OB02G30550
OB04G32030 OB10G10270 OB06G25330 OB02G43840 OB03G27800 OB08G28670 OB12G16400 OB03G19260 OB01G53180 OB03G45480 OB01G41850 OB10G10150 OB06G35040 OB04G27740 OB07G10660 OB0039G10050 OB04G22430 OB01G54460 OB04G35110 OB07G26700 OB04G17410 OB03G28340 OB06G32270 OB09G12590 OB0123G10030
OB05G28490 OB05G30470 OB06G35910 OB08G22200 OB03G24300 OB04G23030 OB01G21080 OB05G22420 OB04G33940 OB02G16160 OB02G21580 OB01G14230 OB02G10790 OB12G18980 OB03G17350 OB12G10640 OB02G16410 OB09G11660 OB04G30940 OB10G18560 OB02G27810 OB03G41570 OB04G28030 OB08G21160 OB03G33530
OB05G10150 OB06G12470 OB01G40270 OB04G27730 OB04G16420 OB05G31760 OB05G35250 OB03G14150 OB11G14510 OB07G15910 OB01G46600 OB09G15000 OB01G10590 OB02G27830 OB04G36320 OB08G30050 OB04G37230 OB09G26290 OB01G18360 OB02G44480 OB02G39900 OB05G10310 OB01G23450 OB10G14010 OB09G18830
OB07G11010 OB04G22620 OB03G42400 OB03G41070 OB04G26090 OB02G33860 OB10G18350 OB12G14470 OB01G54380 OB04G10320 OB10G24790 OB01G51390 OB06G16680 OB06G31630 OB07G11880 OB03G33150 OB01G45540 OB01G40830 OB01G10360 OB03G40260 OB12G18060 OB10G25600 OB01G29720 PSD2 OB01G39630
OB04G17440 OB01G32490 OB09G22660 OB0043G10080 OB01G33390 OB03G48770 OB08G13370 OB02G38260 OB03G26360 OB03G41960 OB10G19870 OB12G20400 OB09G19770 OB03G44920 OB02G25240 OB03G39290 OB11G13910 OB03G24700 OB0041G10020 OB04G37830 OB03G34160 OB08G16540 OB01G50550 OB05G12650 OB03G11940
OB03G46550 OB04G24210 OB01G30800 OB06G17820 OB03G26620 OB03G11790 OB08G20610 OB03G22220 OB02G26190 OB04G37350 OB02G27800 OB03G40750 OB04G18730 OB05G12260 OB09G24210 OB08G10020 OB02G42850 OB05G33380 OB0123G10010 OB08G12690 OB0097G10050 OB02G39440 OB08G21740 OB03G17260 OB03G23110
OB07G14470 OB07G10050 OB09G22310 OB06G23610 OB08G30140 OB04G36970 OB01G46200 OB03G46790 OB02G20660 OB08G11060 OB09G13290 OB11G12380 OB10G20590 OB10G21350 OB07G25290 OB06G24390 OB03G19000 OB08G25750 OB09G24740 OB02G11570 OB12G17650 OB10G10670 OB02G25520 OB04G21480 OB09G21400
OB05G25880 OB01G35300 OB05G15000 OB10G21010 OB02G27700 OB03G13620 OB08G10350 OB02G44310 OB04G29460 OB07G30510 OB03G36680 OB04G18640 OB01G31660 OB04G22630 OB01G30290 OB12G19000 OB08G29370 OB09G17580 OB01G42890 OB05G29810 OB05G13120 OB10G12920 OB08G11100 OB10G18130 OB05G28500
OB01G13540 OB06G24090 OB07G14820 OB02G24180 OB07G15550 OB06G33840 OB02G19760 OB01G48420 OB05G32890 OB02G36510 OB05G20910 OB06G17810 OB01G54490 OB04G35850 OB03G45720 OB02G30760 OB01G45910 OB01G41900 OB04G23880 OB07G32110 OB05G15060 OB02G36560 OB03G36540 OB03G25210 OB02G34420
OB03G42160 OB06G32990 OB11G21770 OB09G25850 OB05G34700 OB11G23050 OB02G37350 OB02G23170 OB08G25270 OB04G24780 OB09G20010 OB06G35010 OB03G42650 OB08G11640 OB03G29180 OB11G24920 OB08G23630 OB02G34980 OB08G19500 OB01G15800 OB03G17030 OB04G36500 OB03G14960 OB03G33050 OB07G25360
OB04G17100 OB05G24680 OB04G17820 OB01G30340 OB02G12330 OB08G24270 OB11G24970 EPlOBRG00000001530 OB04G23180 OB01G48280 OB01G43270 OB05G22170 OB05G11060 OB02G13450 OB07G31140 OB04G17180 OB02G44600 OB01G47700 OB03G46540 OB03G45490 OB03G21610 OB01G53850 OB02G37750 OB09G16920 OB09G14990
OB04G23390 OB03G18660 OB05G33610 OB06G35020 OB02G43720 OB04G18630 OB07G29520 OB01G50090 OB09G25860 OB01G10160 OB08G27110 OB03G41050 OB12G13060 OB09G24770 OB03G42830 OB01G29650 OB02G13040 OB04G21510 OB09G27030 OB09G20770 OB01G47940 OB03G44130 OB03G47710 OB10G20550 OB09G17360
OB04G25810 OB11G16600 OB12G27000 OB03G20590 OB08G13440 OB01G49060 OB01G53000 OB11G25920 OB02G30900 OB05G31500 OB04G30030 OB07G27420 OB03G14060 OB04G19070 OB06G27530 OB04G32190 OB02G13290 OB05G13540 OB01G29630 OB05G11530 OB01G30600 OB05G16030 OB01G34250 OB11G14120 OB06G32920
OB02G19940 OB01G23460 OB03G48430 OB07G29860 OB09G13740 OB02G36230 OB10G15570 OB02G15390 OB06G34990 OB03G22060 OB04G34930 OB05G32110 OB07G29410 OB04G34740 OB02G10670 OB05G18430 OB0044G10090 OB03G11700 OB08G16290 OB05G31750 OB05G12660 OB09G22260 OB05G32120 OB07G21990 OB12G15030
OB03G31010 OB07G12550 OB10G22850 OB12G20530 OB03G42730 OB06G31030 OB08G29400 OB03G46220 OB08G30770 OB03G39360 OB05G32260 OB07G13710 OB09G17670 OB01G39390 OB01G45870 OB05G33710 OB05G33600 OB05G16230 OB06G33950 OB06G21430 OB03G15630 OB08G11480 OB08G30390 OB09G23770 OB09G15840
OB06G18760 OB02G25870 OB03G19510 OB04G36310 OB06G16200 OB03G36350 OB05G24800 OB08G22330 OB04G11220 OB03G13480 OB02G29270 OB07G25450 OB04G23610 OB02G40660 OB03G17340 OB04G28600 OB03G26940 OB11G23360 OB10G19960 OB12G12350 OB03G34650 OB03G15260 OB11G17810 OB01G41870 OB06G26310
OB01G45100 OB06G21090 OB01G32240 OB02G28450 OB04G24760 OB03G40960 OB03G22130 OB10G16300 OB07G12910 OB06G18620 OB12G26580 OB01G13750 OB01G53240 OB06G31040 OB08G19440 OB02G34390 OB01G19950 OB01G31240 OB10G21290 OB12G22650 OB01G21980 OB07G27500 OB02G29010 OB06G12160 OB03G18620
OB02G36610 OB09G19660 OB05G35490 OB12G14930 OB08G30350 OB05G13310 OB06G30170 OB02G41100 OB01G20850 OB09G17430 OB03G43410 OB03G26350 OB02G10520 OB02G12800 OB07G24030 OB08G11150 OB12G14540 OB03G44990 OB05G32540 OB08G17750 OB04G23770 OB02G22510 OB09G10390 OB02G36910 OB07G21880
OB03G25980 OB07G17930 OB04G32230 OB05G17680 OB11G23690 OB03G48440 OB05G32010 OB03G12900 OB08G23280 OB01G40990 OB03G40510 OB08G14860 OB11G17310 OB0039G10080 OB0055G10010

Targets with a motif in a conserved element (4044):
OB03G23010, OB03G48220, OB01G41140, OB06G20470, OB01G44890, OB11G11960, OB08G18270, OB07G12640, OB04G32430, OB03G44880, OB07G29540, OB08G18140, OB05G30740, OB04G17260, OB06G10210, OB01G47540, OB05G17360, OB01G30470, OB01G24070, OB03G42570, OB03G36590, OB04G26920, OB06G28660, OB08G21260, OB03G20840,
OB12G16840, OB08G28120, OB05G33020, OB01G18130, OB01G14640, OB07G14180, OB11G23300, OB08G21290, OB03G22640, OB0054G10030, OB04G21020, OB01G47110, OB10G22750, OB02G17110, OB06G25680, OB03G40520, OB06G20010, OB05G29410, OB03G14570, OB01G29560, OB07G12420, OB01G43050, OB07G27450, OB01G24750, OB02G33290,
OB05G10280, OB11G25800, OB05G31870, OB08G12160, OB03G16490, OB02G34630, OB05G35350, OB01G34280, EPlOBRG00000001721, OB03G15160, OB03G11400, OB08G18070, OB08G26400, OB05G14450, OB01G29150, OB12G13350, OB12G25310, OB02G11210, OB05G25110, OB12G23410, OB01G36060, OB03G27370, OB02G15140, OB09G15830, OB04G27800,
OB06G11890, OB03G15880, OB08G27660, OB03G38960, OB03G28130, OB05G31140, OB06G34590, OB05G16510, OB03G24440, OB02G33380, OB02G23210, OB03G40380, OB02G20800, OB04G31120, OB02G28900, OB05G13450, OB01G41130, OB03G42890, OB01G22040, OB10G12750, OB11G13640, OB06G34030, OB08G19340, OB11G25210, OB03G23120,
OB07G30760, OB04G32840, OB0055G10040, OB03G37020, OB04G23280, OB08G11110, OB01G48550, OB01G22130, OB06G18600, OB01G13710, OB08G23850, OB08G20150, OB05G15390, OB04G17570, OB02G15600, OB09G15450, OB01G37560, OB03G18320, OB08G21020, OB03G21960, OB04G26500, OB05G28640, OB06G13070, OB05G28010, OB06G18560,
OB01G21920, OB02G43040, OB06G26000, OB07G19260, OB10G15950, OB09G19270, OB07G32610, OB11G21130, OB02G32110, OB05G30240, OB01G30770, OB05G29020, OB09G18160, OB09G16940, OB08G10720, OB02G38520, OB02G44960, OB09G20840, OB02G24750, OB0053G10030, OB08G22230, OB09G12820, OB03G24320, OB08G26610, OB03G42340,
OB07G28180, OB04G29590, OB0073G10030, OB06G28330, OB10G24660, OB04G33710, OB04G10280, OB01G44120, OB02G11370, OB02G27000, OB12G20750, OB03G40180, OB02G30950, OB07G29500, OB08G29650, OB04G26270, OB04G15830, OB04G28460, OB01G21280, OB04G34720, OB08G29260, OB01G44660, OB06G27990, OB06G16420, OB11G15070,
OB06G28010, OB08G14310, OB09G23330, OB05G22400, OB05G16780, OB04G21400, OB10G22200, OB02G20960, OB01G41910, OB04G20900, OB02G31530, OB05G10960, OB03G41200, OB02G26180, OB08G29350, OB03G16610, OB11G11790, OB08G22320, OB03G17050, OB08G21750, OB02G29580, OB04G26820, OB06G27820, OB04G13780, OB01G29960,
OB03G14360, OB04G10720, OB04G28050, OB01G45220, OB08G13260, OB04G25460, OB03G42500, OB01G36320, OB01G21700, OB03G35240, OB04G18840, OB11G23140, OB04G21950, OB02G44900, OB07G27980, OB03G24950, OB01G17430, OB11G10860, OB01G19130, OB03G46400, OB02G35380, OB06G14790, OB02G28260, OB04G26260, OB04G31810,
OB08G12080, OB09G24290, OB01G33460, OB05G12060, OB09G22320, OB04G22070, OB01G14890, OB04G25720, OB02G34210, OB01G35340, OB04G20490, OB02G24530, OB01G24430, OB04G21710, OB03G16340, OB06G31020, OB03G43900, OB08G25640, OB08G25430, OB03G24980, OB04G29070, OB04G27340, OB12G20940, OB01G51070, OB09G13690,
OB03G28640, OB02G27980, OB01G33250, OB04G35120, OB03G18450, OB05G25210, OB02G28010, OB03G32910, OB07G30740, OB04G28180, OB01G53270, OB06G21450, OB03G47950, OB01G52500, OB02G33010, OB01G47420, OB12G25820, OB01G19140, OB06G21630, OB01G32420, OB02G31240, OB04G32070, OB04G15190, OB11G14990, OB03G17700,
OB08G29620, OB02G35750, OB03G34930, OB08G13180, OB06G13890, OB02G23180, OB03G31360, OB03G15700, OB03G47720, OB12G22380, OB07G26070, OB03G18610, OB01G26650, OB04G30130, OB10G22110, OB0192G10030, OB01G47320, OB01G41930, OB03G34580, OB08G25590, OB07G27040, OB08G12000, OB01G52980, OB08G19400, OB08G28050,
OB11G10370, OB12G10540, OB05G20690, OB01G15710, OB01G45710, OB05G24170, OB11G13850, OB01G55010, OB05G29260, OB01G10290, EPlOBRG00000001460, OB07G17440, OB01G26770, OB06G13200, OB01G11200, OB01G21150, OB07G13870, OB01G10100, OB02G27940, OB05G20950, OB08G27680, OB01G49500, OB03G15500, OB01G20140, OB02G28320,
OB07G17940, OB10G26670, OB10G22640, OB10G22810, OB01G49280, OB10G26960, OB09G24450, OB02G18390, OB02G23420, OB08G21380, OB12G20030, OB02G36100, OB07G14230, OB02G23130, OB11G22040, OB08G11800, OB08G27060, OB05G26780, OB10G11720, OB11G10550, OB02G33390, EPlOBRG00000001389, OB01G47230, OB08G13570, OB09G17560,
EPlOBRG00000001465, OB01G37400, EPlOBRG00000001604, OB02G30150, OB06G23580, OB03G47170, OB02G43100, OB07G10040, OB04G33460, OB06G30110, OB06G28780, OB02G28630, OB02G17260, OB02G35300, OB02G20180, OB04G27610, OB01G28440, TOP6A, OB03G48950, OB12G13720, EPlOBRG00000000462, OB01G36540, OB03G26500, OB10G25320, OB01G46730,
OB07G14620, OB01G31940, OB05G12180, OB03G26100, OB03G42510, OB01G24370, OB12G23280, OB02G16100, OB04G34100, OB11G24120, OB05G31270, OB09G15780, OB02G33560, OB09G23890, OB08G24120, OB02G30300, OB09G12320, OB03G46830, OB10G12360, OB08G16000, OB12G11480, OB01G47430, OB10G19420, OB03G43210, OB01G33450,
OB03G27440, OB06G33120, OB03G37140, OB01G12030, OB09G18150, OB04G20860, OB02G39640, OB02G36640, OB07G32660, OB08G17760, OB03G19210, OB05G25050, OB01G13330, OB03G26180, OB11G19520, OB02G24440, OB05G18240, OB02G17100, OB01G37520, OB03G48240, OB05G12610, OB05G14950, OB05G26630, OB08G30530, OB02G17980,
OB03G42060, OB12G19440, OB08G21370, OB04G19080, OB10G11770, OB11G26530, OB10G23390, OB03G43860, OB04G19380, OB11G23830, OB10G11710, OB05G22980, OB01G20480, OB01G10710, OB03G18060, OB09G12900, OB05G30340, OB06G29400, OB05G26420, OB01G21060, OB07G10320, OB01G34160, OB06G25960, OB04G33060, OB06G14920,
OB08G15350, OB06G27830, OB03G31210, OB03G15730, OB02G15690, OB07G11270, OB07G21750, OB06G25470, OB04G11200, OB10G22320, OB11G24240, OB10G23790, OB04G27310, OB09G25300, OB07G25070, OB08G29160, OB10G14530, OB07G16380, OB02G27750, OB02G42900, OB01G46030, OB05G16520, OB05G32820, OB01G18870, OB05G28700,
OB03G32520, OB03G32530, OB03G45980, OB08G21990, OB02G38600, OB03G47830, OB02G33960, OB03G43680, OB02G24010, OB02G27590, OB03G16800, OB04G28970, OB01G12140, OB03G24310, OB03G10690, OB03G18130, OB01G23470, OB01G46870, OB02G42990, OB01G40800, OB0040G10020, OB01G15270, OB07G27230, OB03G40320, OB01G30640,
OB03G20580, OB04G21390, OB04G20730, OB07G31700, OB01G25190, OB06G27620, OB03G37980, OB07G25960, OB07G32740, EPlOBRG00000001438, OB11G16570, OB04G21380, OB03G30940, OB08G16270, OB05G35450, OB06G17570, OB09G23660, OB07G15390, OB08G28480, OB04G29600, OB01G43060, OB12G21390, OB04G27150, OB02G45390, OB03G36140,
OB02G11430, OB03G17790, OB02G41360, OB08G13170, OB03G10170, OB03G33160, OB02G36730, OB08G20160, OB04G35420, EPlOBRG00000001981, OB05G14770, OB07G10990, OB03G27900, OB03G19140, OB02G35410, OB03G16580, OB11G11880, OB01G21930, OB12G11410, OB12G20580, EPlOBRG00000000122, OB06G35120, OB05G20360, OB07G27870, OB03G47070,
OB03G26220, OB06G22370, OB03G20630, OB_Ba0011H08.22, OB10G26150, OB04G35870, OB10G19570, OB02G17470, OB03G25640, OB08G30410, OB02G13020, OB08G15460, OB02G22780, OB03G30330, OB01G42130, OB10G24310, OB03G44760, OB10G17790, OB02G34550, OB06G26650, OB03G19910, OB03G15580, OB04G22030, OB01G47120, OB01G42970,
OB09G18680, OB06G27520, OB01G15210, OB01G38140, OB05G26310, OB03G11450, OB05G17150, OB06G30190, OB10G22060, OB09G17880, OB07G21170, OB03G39280, OB06G25540, OB03G31780, OB03G11820, OB02G21450, OB07G28250, OB08G11340, OB04G36750, OB04G32870, OB05G30400, OB10G26720, OB05G17200, OB01G49040, OB04G12500,
OB02G27300, OB01G12580, OB05G29960, OB06G33370, OB09G24710, LIM, OB10G20860, OB01G46570, OB02G37400, OB01G19660, OB02G15260, OB01G24770, OB05G21010, OB07G30520, OB07G10830, OB04G24420, OB06G18360, OB04G30770, OB06G28390, OB10G27080, OB11G11200, OB01G49350, OB01G20470, OB03G24460, OB01G15310,
OB05G33090, OB09G19980, OB05G35630, OB01G33860, OB11G10630, OB03G46190, OB05G13590, OB05G19650, OB01G18320, OB11G24800, OB05G24410, OB10G25750, OB03G14870, OB05G10690, OB08G14050, OB02G39090, OB02G20970, OB04G28260, OB02G39500, OB08G27030, OB05G35550, OB12G24330, OB10G22990, OB06G16840, OB02G16370,
OB05G18330, OB02G43970, OB02G45090, OB08G11200, OB01G41920, OB03G37650, OB03G45280, OB07G31170, OB02G35080, OB09G19800, OB06G13640, OB05G24450, OB01G48350, OB11G17980, OB05G24580, OB11G16740, OB04G34500, OB02G34080, OB01G32320, OB01G39720, OB01G47410, OB02G40390, OB05G26520, OB01G47770, OB01G14930,
OB05G32880, OB06G20860, OB05G25730, OB08G17920, OB06G27800, OB07G10670, OB03G24790, OB06G34370, OB02G41470, OB02G10230, OB06G19050, OB01G42430, OB03G16880, OB05G21270, OB04G26510, OB12G17090, OB11G18740, OB02G20020, OB05G23470, OB08G17100, OB01G19890, OB01G11660, OB10G10630, OB08G29590, OB05G13300,
OB02G39870, OB12G17620, OB12G24160, OB02G32070, OB04G27180, OB03G42810, OB01G37720, OB06G28130, OB01G46280, OB03G37070, OB03G46010, OB01G13360, OB01G31060, OB12G22560, OB01G21040, OB04G21680, OB10G20610, OB11G10680, OB10G25580, OB02G40490, OB08G30660, OB01G27790, OB03G23810, OB04G27960, OB07G30770,
EPlOBRG00000001296, OB04G34490, OB05G21130, OB09G10150, OB10G23990, OB06G15750, OB06G14470, OB06G17090, OB02G41560, OB02G44570, OB01G12660, OB03G28650, OB02G35310, OB01G44560, OB02G10970, OB07G30010, OB12G22690, OB01G36130, OB07G32180, OB03G22240, OB03G25660, OB11G26580, OB08G24560, OB02G32080, OB03G28150,
OB05G26010, OB03G13060, OB01G17300, OB01G44620, OB03G41560, OB01G34960, OB02G17890, OB03G22150, OB04G36670, OB05G14050, OB03G19610, OB03G24820, OB04G30920, OB02G10570, OB03G40440, OB01G48490, OB05G34800, OB10G26360, OB02G44700, OB01G40480, OB05G23310, OB03G14460, OB10G20800, OB10G25010, OB02G28220,
OB05G12090, OB01G38010, OB05G33290, OB01G31980, OB11G26880, OB03G17530, OB03G40780, OB09G17840, OB03G45700, OB10G24030, OB01G21630, OB02G15200, OB03G41600, OB01G18900, OB03G13940, OB04G25430, OB09G22240, OB03G40600, OB01G14290, OB12G25280, OB03G27200, OB10G19540, OB08G23200, OB02G42750, OB08G14690,
OB04G22460, OB02G40260, OB01G53390, OB01G22640, EPlOBRG00000001990, OB02G29390, OB01G38230, OB08G23120, OB04G36590, OB05G33990, OB02G17740, OB04G19790, OB07G28810, OB10G11840, OB03G40850, OB10G25380, OB06G35230, OB03G38280, OB04G14330, OB01G14390, OB08G14820, OB02G11560, OB02G20080, OB03G37870, OB05G33170,
OB03G38470, OB11G23430, OB03G23130, OB12G21310, OB01G20030, OB02G23110, OB06G15190, OB01G17670, OB05G25490, OB06G32250, OB09G27000, OB02G11200, OB01G16310, OB12G23860, OB01G19120, OB03G15270, OB04G37580, OB02G12080, OB02G25820, OB03G34910, OB03G21370, OB08G16150, OB01G36390, OB09G20420, OB01G14480,
OB01G54440, OB11G17800, OB01G29060, OB01G43390, OB02G43250, OB01G42310, OB08G17830, OB03G22230, OB02G36410, OB01G36260, OB03G10630, OB12G11830, OB05G20630, OB09G19180, OB07G11200, OB01G54660, OB08G18870, OB02G29910, OB01G14250, OB01G42950, OB02G44830, OB06G13150, OB01G39740, OB09G22980, OB10G22910,
OB01G47370, OB05G29880, OB05G19800, OB11G25130, OB09G18050, OB07G30300, OB12G16190, OB07G30720, OB06G32900, OB09G23180, OB03G46890, OB08G13730, OB05G29850, OB03G39780, OB07G12610, OB09G20060, OB01G23570, OB04G19220, OB01G34970, OB03G11860, OB11G25890, OB07G24430, OB03G16000, OB05G27410, OB01G15850,
OB12G25130, OB09G15260, OB01G21940, OB06G11670, OB05G12470, OB01G34240, OB01G51820, OB02G12120, OB02G23160, OB07G21610, OB06G33500, OB01G48110, OB06G25950, OB03G35190, OB01G17570, OB02G26440, OB08G11420, OB08G25180, OB03G24620, OB10G23980, OB06G29350, OB03G37730, OB01G22300, OB02G39410, OB07G27050,
OB02G13720, OB01G42520, OB0042G10020, OB03G42180, OB09G12690, OB07G21340, OB11G19270, OB06G12950, OB03G43060, OB02G34510, OB01G44950, OB02G21150, OB07G18110, OB06G22090, OB11G20550, OB03G43580, OB01G43940, OB04G38000, OB01G42730, OB06G33020, OB12G12190, OB02G39530, OB09G16690, OB06G10490, OB04G17450,
OB03G40220, OB04G23520, OB09G27240, OB01G14950, OB02G32060, OB01G33610, OB12G24960, OB12G20840, OB04G18580, OB01G35820, OB11G13920, OB08G25450, OB04G17750, OB06G29320, OB05G32140, OB08G27300, OB04G17150, OB12G23680, OB06G32950, OB01G43260, OB01G32260, OB08G21880, OB05G19810, OB04G25230, OB02G25530,
OB04G33420, OB03G39120, OB03G14430, OB05G32930, OB04G10360, OB01G41010, OB12G21660, OB11G10690, OB10G24810, OB04G17300, OB05G17570, OB04G17610, OB01G47380, OB07G18020, OB06G31510, OB02G23680, OB01G45240, OB09G16470, OB07G32020, OB03G43490, OB02G31580, OB04G33450, OB09G10850, OB07G31420, OB08G23800,
OB06G22430, OB07G17160, OB05G32410, OB04G21420, OB03G47790, OB03G22330, OB01G46880, OB05G15610, OB02G17090, OB09G18730, OB01G40090, OB01G14900, OB12G14610, OB06G11050, OB08G22980, OB11G26180, OB08G25310, OB07G29550, OB02G17310, OB11G18420, OB03G29070, OB06G13700, OB02G24610, OB06G26600, OB12G20910,
OB08G20670, OB03G44730, OB03G16750, OB01G46850, OB05G15310, OB03G10340, OB01G14150, OB03G45210, OB02G14620, OB04G19370, OB03G19670, OB02G20150, OB01G38660, OB03G12010, OB03G38010, OB03G28560, OB04G31930, OB05G11220, OB06G32150, OB01G52030, OB04G18990, OB04G26490, OB04G36210, OB10G13170, OB01G29110,
OB02G13390, OB06G29270, OB04G28540, OB07G24920, OB07G28070, OB07G27770, OB04G27790, OB06G31890, OB07G25240, OB02G36270, OB09G20920, OB01G38270, OB01G18640, OB04G28150, OB02G42590, OB02G22170, OB10G11850, OB04G25920, OB02G33740, OB01G32030, OB04G12980, OB01G45730, OB03G16780, OB07G24590, OB01G50010,
OB01G43660, OB01G32040, OB06G12080, OB06G15660, OB06G18020, OB04G30690, OB09G23010, OB09G11290, OB09G20000, OB01G53130, OB08G29230, OB01G40770, OB09G23020, EPlOBRG00000001019, OB08G29220, OB11G12130, OB12G15180, OB03G48680, OB02G11960, OB03G30300, OB02G43200, OB01G18570, OB02G34230, OB07G18770, OB10G13510,
OB06G28610, OB11G20700, OB03G14040, OB01G30840, OB06G17860, OB09G24130, OB12G15010, OB0186G10020, OB06G34740, OB03G41270, OB06G25940, OB03G39620, OB02G27920, OB08G11440, OB04G26670, OB06G17350, OB01G38820, OB07G19750, OB09G21710, OB03G28800, OB06G12330, OB05G16500, OB02G40190, OB02G43000, OB01G47780,
OB06G35930, OB0180G10020, OB03G10980, OB07G15190, OB12G21690, OB06G19510, OB03G28120, OB06G28530, OB06G36080, OB10G26580, OB03G44430, OB07G12410, OB08G25330, OB05G24280, OB08G20250, OB09G14970, OB03G10530, OB12G14290, OB05G29120, OB03G42280, OB10G19560, OB09G22720, OB04G25450, OB07G27090, OB05G30970,
OB01G32130, OB09G11580, OB04G12520, OB10G12050, OB12G12960, OB06G15110, OB09G23960, OB04G15300, OB05G22110, OB01G31530, OB08G17870, OB01G54780, OB02G12480, OB06G13920, OB06G25030, OB01G50780, OB03G14220, OB04G36840, OB05G32690, OB01G50970, OB04G24970, OB07G26320, OB0037G10360, OB08G24220, OB12G25270,
OB02G44460, OB02G13810, OB03G39980, OB03G28500, OB04G36800, OB04G24910, OB08G14960, OB03G34720, OB02G31690, OB08G14670, OB01G41330, OB02G37320, OB12G16390, OB05G26770, OB08G10810, OB03G25850, OB09G18920, OB03G21260, OB07G24340, OB09G16430, OB03G45440, OB11G12620, OB06G26930, OB02G22590, OB12G13510,
OB01G17750, OB03G24060, OB01G18090, OB04G36220, OB09G14340, OB07G25420, OB05G30050, OB03G16460, OB03G29580, OB01G43890, OB02G39210, EPlOBRG00000001467, OB04G26830, OB01G52600, OB01G41370, OB05G16630, OB01G30720, OB07G25210, OB07G30400, OB03G37300, OB08G26710, OB03G47990, OB02G10400, OB09G23980, OB07G24270,
OB0058G10010, OB12G22390, OB12G21870, OB02G43590, OB03G44360, OB04G29190, OB01G45950, OB03G10520, OB07G32560, OB01G23190, OB09G14280, OB06G35430, OB08G28310, OB02G40540, OB01G37110, OB08G21630, OB01G39130, OB11G18160, OB12G19280, OB07G13290, OB12G12250, OB08G10160, OB08G11350, OB01G41060, OB03G45320,
OB04G31750, OB07G28840, OB01G40750, OB06G30350, OB02G19100, OB11G26330, OB01G29320, OB04G22640, OB02G14410, OB08G22140, OB07G20110, OB03G44770, OB12G24190, OB01G25100, OB04G33080, OB05G24780, OB02G29760, OB01G42960, OB03G15790, OB05G29370, OB03G27130, OB04G29740, OB05G29820, OB05G31710, OB03G21930,
OB12G21540, OB05G11320, OB07G10030, OB03G33540, OB07G13840, OB03G19940, OB08G27640, OB01G16230, OB08G21030, OB01G16090, OB01G37310, OB03G28700, OB07G13320, OB07G16990, OB07G24410, OB12G12690, OB06G20580, OB01G45380, OB12G14670, OB05G21540, OB01G46120, OB03G24330, OB03G41190, OB03G18370, OB06G32540,
OB05G33280, OB04G28900, OB04G35550, OB02G30280, OB03G25690, OB08G14970, OB10G21430, OB12G26720, OB10G11820, OB05G10800, OB05G34320, OB12G17750, OB02G36190, OB11G24500, OB12G13260, OB04G26040, OB06G33860, OB01G12550, OB05G16860, OB03G22510, OB10G12180, OB04G16450, OB09G18480, OB05G11100, OB03G14890,
OB06G35550, OB09G14830, OB06G16280, OB01G23320, OB04G29340, OB06G33230, OB01G41000, OB01G34390, OB08G27560, OB04G21820, OB05G19180, OB07G28760, OB07G29250, OB10G25980, OB02G20350, OB06G33800, OB03G40280, OB01G43040, OB04G33760, OB06G13320, OB03G47420, OB04G13840, OB02G43750, OB08G25670, OB01G47060,
OB02G10870, OB06G21620, OB08G24810, OB05G21600, OB06G26710, OB05G21250, OB01G31300, OB06G35600, OB01G49580, OB11G17050, OB02G10860, OB09G21220, OB02G16330, OB09G19780, OB05G31720, OB04G22390, OB01G13910, OB01G45770, OB02G14880, OB11G11160, OB09G13770, OB06G33220, OB05G22040, OB04G19460, OB01G52880,
OB05G18860, OB11G13810, OB06G11320, OB08G27090, OB03G42230, OB06G19960, OB02G37640, OB08G17410, OB06G17510, OB03G30490, OB01G52640, OB06G25970, OB02G21730, OB06G32940, OB06G20550, OB03G27080, OB05G25580, OB02G41530, OB08G11580, OB01G34430, OB07G21010, OB02G29490, OB02G35260, OB05G30560, OB11G23380,
OB07G16050, OB09G20020, OB05G10990, OB02G44580, OB04G23670, OB01G41520, OB04G35160, OB09G22210, OB06G26280, OB01G22520, OB01G53630, OB07G21070, OB02G16890, OB12G22850, OB07G29480, OB11G22930, OB03G20050, OB05G33240, OB03G21710, OB03G16470, OB02G44150, OB02G31620, OB02G38780, OB07G18250, OB03G41850,
OB02G28700, OB03G17460, OB12G16620, OB03G37440, OB12G10470, OB06G11540, OB03G18270, OB01G35720, OB03G29660, OB05G20270, OB08G23330, OB04G35400, OB05G27350, OB07G21080, OB02G21010, OB01G16360, OB05G27000, OB02G14870, OB07G11050, OB05G29980, OB09G17600, OB02G27690, OB08G30760, OB09G20290, OB03G28630,
OB05G12230, OB0216G10030, OB12G13680, OB07G32360, OB01G19150, OB08G29190, OB04G19750, OB06G19320, OB06G30000, OB07G13780, OB12G14350, OB03G18260, OB06G13170, OB07G14300, OB05G13350, OB05G26960, OB10G12530, OB04G36430, OB01G37670, OB03G32330, OB03G47040, OB03G18850, OB04G27920, OB06G27540, OB01G51020,
OB08G28140, OB12G25870, OB06G28400, OB02G13870, OB03G28230, OB09G17310, OB03G30450, OB06G13450, OB05G23820, OB03G11780, OB12G13730, OB01G36000, OB08G30320, OB02G11260, OB09G20910, OB09G10040, OB03G43670, OB11G22280, OB08G13500, OB07G15840, OB03G21920, OB06G16820, OB01G19300, OB04G35450, OB0131G10010,
OB01G35200, OB02G34400, OB03G16770, OB12G22830, OB04G27270, OB02G29030, OB11G24680, OB05G17960, OB01G33410, OB03G41170, OB01G44260, OB09G16560, OB09G14350, OB09G17920, OB03G23750, OB03G16550, OB01G11670, OB03G35590, OB05G24670, OB01G52210, OB11G12420, OB01G47600, OB03G41100, OB05G13730, OB04G21910,
OB06G32020, OB04G22710, OB05G23690, OB06G20120, OB02G44920, OB01G20780, OB04G27360, OB09G14680, OB02G11310, OB07G15660, OB04G13960, OB06G10590, OB08G29710, OB05G27570, OB04G25390, OB07G17750, OB06G13880, OB06G24840, OB02G37070, OB02G32820, OB01G40930, OB03G11280, OB03G14070, OB01G46950, OB03G13360,
OB02G27290, OB01G13350, OB03G41860, OB01G23650, OB10G16880, OB06G18030, OB10G19430, OB03G20090, OB05G18690, OB05G15350, OB03G35210, OB05G20150, OB05G34010, OB05G13140, OB07G29460, OB10G13090, OB03G14710, OB04G14540, OB07G17550, OB10G25810, OB04G31580, OB08G11380, OB01G17470, OB02G21560, OB05G14410,
OB02G29130, OB07G24870, OB03G30780, OB03G15170, OB01G18110, OB06G22010, OB07G19440, OB10G13150, OB04G37710, OB01G26570, OB02G31540, OB04G13910, OB03G11270, OB08G26140, OB04G26240, OB11G24020, OB03G45300, OB07G27720, OB07G27730, OB02G11710, OB05G23360, OB04G25880, OB03G46440, OB06G35880, OB02G45010,
OB09G26890, OB04G28680, OB10G19910, OB01G54640, OB01G34000, OB12G14660, OB04G15540, OB10G18380, OB09G15360, OB01G31460, OB01G25340, OB02G26110, OB03G47660, OB03G44660, OB10G19510, OB03G15770, OB03G16560, OB03G44440, OB06G16660, OB03G12710, OB08G18180, OB02G15440, OB07G22820, OB02G38950, OB02G20250,
OB06G19690, OB03G38740, OB06G15010, OB04G19630, OB01G40170, OB10G26520, OB06G16440, OB08G29630, OB12G13840, OB02G33060, OB01G32850, OB02G42720, OB02G29040, OB06G34380, OB10G27000, OB01G39500, OB07G22630, OB03G39140, OB08G30880, OB09G21500, OB03G25090, OB12G12610, OB06G25930, OB06G28360, OB04G30330

Regulon: OB01G14220 targets
